UDP-N-acetyl-alpha-D-glucosamine biosynthesis in Thiothrix caldifontis

Class: Nucleotide-sugar biosynthesis. Proteins placed by automatic annotation (unreviewed entries).

Sub-pathway: UDP-N-acetyl-alpha-D-glucosamine from N-acetyl-alpha-D-glucosamine 1-phosphate
Step 1 of 1: UDP-N-acetylglucosamine diphosphorylase (EC 2.7.7.23); glucosamine-1-phosphate N-acetyltransferase (EC 2.3.1.157). Genes: glmU (SAMN05660964_00432, A0A1H3WGC0)
  N-acetyl-alpha-D-glucosamine 1-phosphate + UTP + H(+) = UDP-N-acetyl-alpha-D-glucosamine + diphosphate [RHEA:13509]
  alpha-D-glucosamine 1-phosphate + acetyl-CoA = N-acetyl-alpha-D-glucosamine 1-phosphate + CoA + H(+) [RHEA:13725]
